Type IV secretion system in Zobellia galactanivorans DsiJT

Genome GCF_000973105.1 (Bacteroidota); 2 of 18 orthologous groups present.

- VirB4, Type IV secretion system ATPase VirB4 (COG3451): ZOBGAL_RS14645 (WP_013994435.1, 779 aa)
- VirD4, Type IV secretion/DNA transfer system ATPase VirD4/TraG/TraD (COG3505): ZOBGAL_RS14625 (WP_013994431.1, 668 aa)
Not found in this genome: VirB1 (COG6031), VirB2 (COG3838), VirB3 (COG3702), VirB5 (COG6032), VirB6 (COG3704), VirB7 (COG6033), VirB8 (COG3736), VirB9 (COG3504), VirB10 (COG2948), VirB11 (COG0630), VirD2 (COG3843), VirJ (COG3946), TraF (COG4959), TrbD (COG5268), TrbF (COG3701), TrbL (COG3846)
